A KEGG organism pathway
Organism: Dickeya parazeae (Prokaryotes > Bacteria > Enterobacteria > Dickeya)
Derived from the reference map by orthology, which does not show that the pathway is active here.

Reaction sequence 1:
(1) L-Aspartate => Iminoaspartate. L-Aspartate + Oxygen <=> Iminoaspartate + Hydrogen peroxide (R00481, EC 1.4.3.16). Catalysed by L-aspartate oxidase: Dd586_3113.
(2) Iminoaspartate => Quinolinate. Quinolinate + 2 H2O + Orthophosphate <=> Iminoaspartate + Glycerone phosphate (R04292, EC 2.5.1.72). Catalysed by quinolinate synthase: Dd586_1204.
(3) Quinolinate => Nicotinate D-ribonucleotide. Nicotinate D-ribonucleotide + Diphosphate + CO2 <=> Quinolinate + 5-Phospho-alpha-D-ribose 1-diphosphate (R03348, EC 2.4.2.19). Catalysed by nicotinate-nucleotide pyrophosphorylase (carboxylating): Dd586_3514.
(4) Nicotinate D-ribonucleotide <=> Deamino-NAD+. ATP + Nicotinate D-ribonucleotide <=> Diphosphate + Deamino-NAD+ (R03005, EC 2.7.7.1, 2.7.7.18). Catalysed by nicotinate-nucleotide adenylyltransferase: Dd586_1140; HTH-type transcriptional regulator, transcriptional repressor of NAD biosynthesis genes: Dd586_0485.
(5) Deamino-NAD+ => NAD+. ATP + Deamino-NAD+ + Ammonia <=> AMP + Diphosphate + NAD+ (R00189, EC 6.3.1.5). Catalysed by NAD+ synthase: Dd586_1952.

Further reactions:
Succinate semialdehyde => Succinate. Succinate semialdehyde + NAD+ + H2O <=> Succinate + NADH + H+ (R00713, EC 1.2.1.16). Catalysed by succinate-semialdehyde dehydrogenase / glutarate-semialdehyde dehydrogenase: Dd586_1850, Dd586_2846.
Succinate semialdehyde => Succinate. Succinate semialdehyde + NADP+ + H2O <=> Succinate + NADPH + H+ (R00714, EC 1.2.1.16, 1.2.1.79). Catalysed by succinate-semialdehyde dehydrogenase / glutarate-semialdehyde dehydrogenase: Dd586_1850, Dd586_2846.
Nicotinate D-ribonucleotide <=> Nicotinate. Nicotinate D-ribonucleotide + Diphosphate + ADP + Orthophosphate <=> Nicotinate + 5-Phospho-alpha-D-ribose 1-diphosphate + ATP + H2O + H+ (R01724, EC 6.3.4.21). Catalysed by nicotinate phosphoribosyltransferase: Dd586_1632.
Nicotinate D-ribonucleotide => Nicotinate D-ribonucleoside. Nicotinate D-ribonucleotide + H2O <=> Nicotinate D-ribonucleoside + Orthophosphate (R03346, EC 3.1.3.5). Catalysed by 5'-nucleotidase / UDP-sugar diphosphatase: Dd586_1068.
Nicotinate D-ribonucleoside <=> Nicotinate. Nicotinate D-ribonucleoside + Orthophosphate <=> Nicotinate + alpha-D-Ribose 1-phosphate + H+ (R02295, EC 2.4.2.1). Catalysed by purine-nucleoside phosphorylase: Dd586_0616.
Deamino-NAD+ => Nicotinate D-ribonucleotide. Deamino-NAD+ + H2O <=> AMP + Nicotinate D-ribonucleotide (R03004, EC 3.6.1.22, 3.6.1.9). Catalysed by NAD+ diphosphatase: Dd586_0232; nucleoside triphosphate diphosphatase: Dd586_3327.
Nicotinamide => Nicotinate. Nicotinamide + H2O <=> Nicotinate + Ammonia (R01268, EC 3.5.1.19). Catalysed by nicotinamidase/pyrazinamidase: Dd586_2159.
NAD+ => Nicotinamide D-ribonucleotide. NAD+ + H2O <=> AMP + Nicotinamide D-ribonucleotide (R00103, EC 3.6.1.22, 3.6.1.9). Catalysed by NAD+ diphosphatase: Dd586_0232; nucleoside triphosphate diphosphatase: Dd586_3327.
Nicotinamide D-ribonucleotide <=> NAD+. ATP + Nicotinamide D-ribonucleotide <=> Diphosphate + NAD+ (R00137, EC 2.7.7.1, 2.7.7.18). Catalysed by nicotinate-nucleotide adenylyltransferase: Dd586_1140; HTH-type transcriptional regulator, transcriptional repressor of NAD biosynthesis genes: Dd586_0485.
NAD+ => NADP+. ATP + NAD+ <=> ADP + NADP+ (R00104, EC 2.7.1.23). Catalysed by NAD+ kinase: Dd586_0774.
NAD+ <=> NADP+. NADPH + NAD+ <=> NADP+ + NADH (R00112, EC 1.6.1.1). Catalysed by NAD(P) transhydrogenase: Dd586_3928.
NAD+ => Nicotinamide. NAD+ + Histone N6-acetyl-L-lysine + H2O <=> Nicotinamide + Histone-L-lysine + O-Acetyl-ADP-ribose + H+ (R10633, EC 2.3.1.286). Catalysed by NAD-dependent protein deacetylase/lipoamidase: Dd586_1615.
NAD+ => Nicotinamide. NAD+ + Protein N6-acetyl-L-lysine + H2O <=> Nicotinamide + Protein lysine + O-Acetyl-ADP-ribose + H+ (R10634, EC 2.3.1.286). Catalysed by NAD-dependent protein deacetylase/lipoamidase: Dd586_1615.
NAD+ <=> NADP+. NADPH + NAD+ + H+ <=> NADP+ + NADH + H+ (R13176, EC 7.1.1.1). Catalysed by proton-translocating NAD(P)+ transhydrogenase subunit alpha: Dd586_2027; proton-translocating NAD(P)+ transhydrogenase subunit beta: Dd586_2028.
Nicotinamide D-ribonucleotide => Nicotinate D-ribonucleotide. Nicotinamide D-ribonucleotide + H2O <=> Nicotinate D-ribonucleotide + Ammonia (R02322, EC 3.5.1.42). Catalysed by nicotinamide-nucleotide amidase: Dd586_3187.
Nicotinamide D-ribonucleotide => Nicotinamide-beta-riboside. Nicotinamide D-ribonucleotide + H2O <=> Nicotinamide-beta-riboside + Orthophosphate (R02323, EC 3.1.3.5). Catalysed by 5'-nucleotidase / UDP-sugar diphosphatase: Dd586_1068.
Nicotinamide-beta-riboside <=> Nicotinamide. Nicotinamide-beta-riboside + Orthophosphate <=> Nicotinamide + alpha-D-Ribose 1-phosphate (R02294, EC 2.4.2.1). Catalysed by purine-nucleoside phosphorylase: Dd586_0616.
Nicotinamide-beta-riboside => Nicotinamide D-ribonucleotide. ATP + Nicotinamide-beta-riboside <=> ADP + Nicotinamide D-ribonucleotide (R02324, EC 2.7.1.22). Catalysed by HTH-type transcriptional regulator, transcriptional repressor of NAD biosynthesis genes: Dd586_0485.

This pathway is Nicotinate and nicotinamide metabolism - Dickeya parazeae.
KEGG pathway ddc00760
Class: Metabolism > Metabolism of cofactors and vitamins

Modules complete in this genome:
NAD biosynthesis, aspartate => quinolinate => NAD (M00115)
